Organism: Aegilops tauschii
Source: MapMan bin assignment (PLAZA 5.0)

Genes assigned to this bin (1):
- AET4Gv20433400

MapMan bin: Vesicle trafficking > post-Golgi trafficking > clathrin coated vesicle (CCV) machinery > AP-1 trans-Golgi network cargo adaptor complex > large subunit beta (AP1/2B)
Identifier: 22.3.1.2.2
Parent bin: Vesicle trafficking > post-Golgi trafficking > clathrin coated vesicle (CCV) machinery > AP-1 trans-Golgi network cargo adaptor complex
